Solute transport > carrier-mediated transport > CPA superfamily > CPA-1 family > proton:cation antiporter (NHX)
Aquilegia oxysepala, MapMan bin assignment (PLAZA 5.0)

Identifier: 24.2.8.1.1
Parent bin: Solute transport > carrier-mediated transport > CPA superfamily > CPA-1 family

Genes assigned to this bin (5):
Aqoxy1G01335, Aqoxy1G02834, Aqoxy2G03124, Aqoxy1G04059, Aqoxy5G00619
